# Nucleotide excision repair - Charadrius vociferus (killdeer)
KEGG pathway cvf03420
Organism: Charadrius vociferus (killdeer) (Eukaryotes > Animals > Birds > other Neoaves)
Projected from a reference pathway through KEGG orthologs, so not all of it need apply to this organism.
Class: Genetic Information Processing > Replication and repair

Genes
CUL4A (104292735): cullin-4A [K10609]
CUL4B (104290203): cullin-4B [K10609]
DDB1 (104288862): DNA damage-binding protein 1 [K10610]
DDB2 (104295853): DNA damage-binding protein 2 isoform X1 [K10140]
XPC (104290721): DNA repair protein complementing XP-C cells [K10838]
RAD23B (104289678): UV excision repair protein RAD23 homolog B [K10839]
104282706: centrin-2 [K10840]
104282716: caltractin-like [K10840]
ERCC8 (104295720): DNA excision repair protein ERCC-8 isoform X1 [K10570]
ERCC6 (104289800): DNA excision repair protein ERCC-6 [K10841]
UVSSA (104284260): UV-stimulated scaffold protein A [K23720]
POLR2B (104294107): DNA-directed RNA polymerase II subunit RPB2 [K03010; EC 2.7.7.6]
POLR2C (104294835): DNA-directed RNA polymerase II subunit RPB3 [K03011]
POLR2D (104282302): DNA-directed RNA polymerase II subunit RPB4 [K03012]
POLR2E (104287158): DNA-directed RNA polymerases I, II, and III subunit RPABC1 [K03013]
POLR2F (104283678): DNA-directed RNA polymerases I, II, and III subunit RPABC2 [K03014]
POLR2H (104284933): DNA-directed RNA polymerases I, II, and III subunit RPABC3 isoform X1 [K03016]
POLR2I (104285286): DNA-directed RNA polymerase II subunit RPB9 [K03017]
POLR2K (104292437): DNA-directed RNA polymerases I, II, and III subunit RPABC4 [K03009]
CDK7 (104285785): cyclin-dependent kinase 7 [K02202; EC 2.7.11.22, 2.7.11.23]
MNAT1 (104291920): CDK-activating kinase assembly factor MAT1 [K10842]
CCNH (104288120): cyclin-H [K06634]
ERCC3 (104288510): TFIIH basal transcription factor complex helicase XPB subunit [K10843; EC 5.6.2.4]
GTF2H5 (104284039): general transcription factor IIH subunit 5 [K10845]
GTF2H1 (104292601): general transcription factor IIH subunit 1 [K03141]
GTF2H2 (104286609): general transcription factor IIH subunit 2 [K03142]
GTF2H3 (104282183): general transcription factor IIH subunit 3 [K03143]
ERCC5 (104282422): DNA repair protein complementing XP-G cells [K10846]
XPA (104282621): DNA repair protein complementing XP-A cells [K10847]
RPA1 (104286562): replication protein A 70 kDa DNA-binding subunit [K07466]
RPA2 (104293508): replication protein A 32 kDa subunit [K10739]
RPA3 (104295589): replication protein A 14 kDa subunit [K10740]
ERCC4 (104287882): DNA repair endonuclease XPF [K10848; EC 3.1.-.-]
POLD2 (104285052): DNA polymerase delta subunit 2 [K02328]
POLD3 (104291745): LOW QUALITY PROTEIN: DNA polymerase delta subunit 3 [K03504]
POLE (104293798): DNA polymerase epsilon catalytic subunit A [K02324; EC 2.7.7.7]
POLE2 (104294295): DNA polymerase epsilon subunit 2 [K02325; EC 2.7.7.7]
POLE3 (104291120): DNA polymerase epsilon subunit 3 [K02326; EC 2.7.7.7]
PCNA (104282035): proliferating cell nuclear antigen [K04802]
RFC1 (104286406): replication factor C subunit 1 [K10754]
RFC2 (104286507): replication factor C subunit 2 [K10755]
RFC4 (104295556): replication factor C subunit 4 [K10755]
RFC3 (104289469): replication factor C subunit 3 [K10756]
RFC5 (104287388): LOW QUALITY PROTEIN: replication factor C subunit 5 [K10756]
